# Glycine, serine and threonine metabolism - Robiginitalea rubriflava IMCC43444
KEGG pathway rrv00260
Organism: Robiginitalea rubriflava IMCC43444
Genes are placed on KEGG's reference pathway by orthology. The organism may not use every step.
Only part of this genome's gene assignments is listed here.
Class: Metabolism > Amino acid metabolism

Serine is derived from 3-phospho-D-glycerate, an intermediate of glycolysis, and glycine is derived from serine. Threonine is an essential amino acid, which animals cannot synthesize. In bacteria and plants, threonine is derived from aspartate.

Glycine cleavage system (module M00621, partly present)
1) Glycine + Lipoylprotein => [Protein]-S8-aminomethyldihydrolipoyllysine + CO2. Reaction R03425.
2) [Protein]-S8-aminomethyldihydrolipoyllysine + Tetrahydrofolate <=> Dihydrolipoylprotein + 5,10-Methylenetetrahydrofolate + Ammonia (R04125, EC 2.1.2.10). Catalysed by glycine cleavage system T protein (aminomethyltransferase): gcvT (ACT6NU_11795).
3) Dihydrolipoylprotein => Lipoylprotein. Dihydrolipoylprotein + NAD+ <=> Lipoylprotein + NADH + H+ (R03815, EC 1.8.1.4). Catalysed by dihydrolipoyl dehydrogenase: lpdA (ACT6NU_11590), lpdA (ACT6NU_12745).
4) From the substrate of step 2: Glycine + Tetrahydrofolate => Ammonia + 5,10-Methylenetetrahydrofolate. Glycine + Tetrahydrofolate + NAD+ <=> 5,10-Methylenetetrahydrofolate + Ammonia + CO2 + NADH + H+ (R01221, EC 1.4.1.27). Catalysed by dihydrolipoyl dehydrogenase: lpdA; glycine cleavage system T protein (aminomethyltransferase): gcvT.

Further reactions
L-Aspartate => 4-Phospho-L-aspartate. ATP + L-Aspartate <=> ADP + 4-Phospho-L-aspartate (R00480, EC 2.7.2.4). Catalysed by bifunctional aspartokinase / homoserine dehydrogenase 1: thrA (ACT6NU_11810).
L-Aspartate 4-semialdehyde <=> L-Homoserine. L-Homoserine + NAD+ <=> L-Aspartate 4-semialdehyde + NADH + H+ (R01773, EC 1.1.1.3). Catalysed by bifunctional aspartokinase / homoserine dehydrogenase 1: thrA.
L-Aspartate 4-semialdehyde <=> L-Homoserine. L-Homoserine + NADP+ <=> L-Aspartate 4-semialdehyde + NADPH + H+ (R01775, EC 1.1.1.3). Catalysed by bifunctional aspartokinase / homoserine dehydrogenase 1: thrA.
